Organism: Solanum tuberosum
Source: MapMan bin assignment (Mercator4 v7, UniTato)

Genes assigned to this bin (3):
- Soltu.DM.03G018120
- Soltu.DM.08G027980
- Soltu.DM.12G004590

MapMan bin: Plant organogenesis > leaf formation > stomata > stomatal patterning > regulatory protein *(NRPM1/2/3/4)
Identifier: 29.1.3.2.1
Parent bin: Plant organogenesis > leaf formation > stomata > stomatal patterning
